N(7)-methylguanine-tRNA biosynthesis in Roseospira marina

Class: tRNA modification. Proteins placed by automatic annotation (unreviewed entries).

Member: tRNA (guanine(46)-N(7))-methyltransferase (EC 2.1.1.33). Genes: trmB (F1188_10830, A0A5M6IAT6)
  guanosine(46) in tRNA + S-adenosyl-L-methionine = N(7)-methylguanosine(46) in tRNA + S-adenosyl-L-homocysteine [RHEA:42708]
